# Fructose Metabolism (SMP0444974, PW461338)

Organism: Raoultella planticola ATCC 33531
Category: Metabolite Pathway / Metabolic
Propagated by homology from SMP0000930

## Summary
Fructose metabolism begins with the transport of Beta-D-fructofuranose through a fructose PTS permease, resulting in a Beta-D-fructofuranose 1-phosphate. This compound is phosphorylated by an ATP driven 1-phosphofructokinase resulting in a fructose 1,6-biphosphate. This compound can either react with a fructose bisphosphate aldolase class 1 resulting in D-glyceraldehyde 3-phosphate and a dihydroxyacetone phosphate or through a fructose biphosphate aldolase class 2 resulting in a D-glyceraldehyde 3-phosphate. This compound can then either react in a reversible triosephosphate isomerase resulting in a dihydroxyacetone phosphate or react with a phosphate through a NAD dependent Glyceraldehyde 3-phosphate dehydrogenase resulting in a glyceric acid 1,3-biphosphate. This compound is desphosphorylated by a phosphoglycerate kinase resulting in a 3-phosphoglyceric acid.This compound in turn can either react with a 2,3-bisphosphoglycerate-independent phosphoglycerate mutase or a 2,3-bisphosphoglycerate-independent phosphoglycerate mutase resulting in a 2-phospho-D-glyceric acid. This compound interacts with an enolase resulting in a phosphoenolpyruvic acid and water. Phosphoenolpyruvic acid can react either through a AMP driven phosphoenoylpyruvate synthase or a ADP driven pyruvate kinase protein complex resulting in a pyruvic acid. Pyruvic acid reacts with CoA through a NAD driven pyruvate dehydrogenase complex resulting in a carbon dioxide and a Acetyl-CoA which gets incorporated into the TCA cycle pathway.

## Reactions among these elements
1. NAD + Coenzyme A + Pyruvic acid => Acetyl-CoA + Carbon dioxide + NADH

## Compounds and other labels in the diagram
2-Phospho-D-glyceric acid; 3-Phosphoglyceric acid; Acetyl-CoA; Adenosine diphosphate; Adenosine monophosphate; Adenosine triphosphate; Carbon dioxide; Coenzyme A; D-Glyceraldehyde 3-phosphate; Dihydroxyacetone phosphate; Fructose 1,6-bisphosphate; Glyceric acid 1,3-biphosphate; Hydrogen Ion; Magnesium; NAD; NADH; Phosphate; Phosphoenolpyruvic acid; Pyruvic acid; Rhamnose; Water; β-D-fructofuranose; β-D-fructofuranose 1-phosphate